MapMan bin: DNA damage response > DNA damage sensing and signalling > DNA double-strand break response kinase (ATM)
Species: Utricularia gibba
Database: MapMan bin assignment (PLAZA 5.0)
Identifier: 14.1.1
Parent bin: DNA damage response > DNA damage sensing and signalling

Genes assigned to this bin (1):
- unitig_0.g1443
